# Redox homeostasis > ascorbate-based redox regulation > glutathione reductase (GR)

Organism: Erigeron canadensis
Source: MapMan bin assignment (PLAZA 5.0)

Genes assigned to this bin (2):
- ECA248G3956
- ECA247G2354

Identifier: 10.5.4
Parent bin: Redox homeostasis > ascorbate-based redox regulation
